A KEGG organism pathway
Organism: Thermobifida halotolerans (Prokaryotes > Bacteria > Actinomycetota > Thermobifida)
Derived from the reference map by orthology, which does not show that the pathway is active here.

[Reactions]
- Malonyl-[acp] methyl ester => 3-Ketoglutaryl-[acp] methyl ester. Malonyl-[acp] methyl ester + Malonyl-[acyl-carrier protein] <=> 3-Ketoglutaryl-[acp] methyl ester + CO2 + Acyl-carrier protein (R10115, EC 2.3.1.179). Catalysed by 3-oxoacyl-[acyl-carrier-protein] synthase II: fabF (NI17_012135).
- 3-Ketoglutaryl-[acp] methyl ester => 3-Hydroxyglutaryl-[acp] methyl ester. 3-Ketoglutaryl-[acp] methyl ester + NADPH + H+ <=> 3-Hydroxyglutaryl-[acp] methyl ester + NADP+ (R10116, EC 1.1.1.100). Catalysed by 3-oxoacyl-[acyl-carrier protein] reductase: NI17_017830, NI17_018930, NI17_005935, NI17_006010, NI17_007190, fabG (NI17_011235), fabG (NI17_014310).
- Glutaryl-[acp] methyl ester => 3-Ketopimeloyl-[acp] methyl ester. Glutaryl-[acp] methyl ester + Malonyl-[acyl-carrier protein] <=> 3-Ketopimeloyl-[acp] methyl ester + CO2 + Acyl-carrier protein (R10119, EC 2.3.1.179). Catalysed by 3-oxoacyl-[acyl-carrier-protein] synthase II: fabF.
- 3-Ketopimeloyl-[acp] methyl ester => 3-Hydroxypimeloyl-[acp] methyl ester. 3-Ketopimeloyl-[acp] methyl ester + NADPH + H+ <=> 3-Hydroxypimeloyl-[acp] methyl ester + NADP+ (R10120, EC 1.1.1.100). Catalysed by 3-oxoacyl-[acyl-carrier protein] reductase: NI17_017830, NI17_018930, NI17_005935, NI17_006010, NI17_007190, fabG.
- Biotin => Biotinyl-5'-AMP. ATP + Biotin <=> Diphosphate + Biotinyl-5'-AMP (R01074, EC 6.3.4.15). Catalysed by BirA family transcriptional regulator, biotin operon repressor / biotin---[acetyl-CoA-carboxylase] ligase: NI17_015655.
- Biotinyl-5'-AMP => Holo-[carboxylase]. Biotinyl-5'-AMP + Apo-[carboxylase] <=> AMP + Holo-[carboxylase] (R05145, EC 6.3.4.15). Catalysed by BirA family transcriptional regulator, biotin operon repressor / biotin---[acetyl-CoA-carboxylase] ligase: NI17_015655.
- Biotin sulfoxide => Biotin. Biotin sulfoxide + NADPH + H+ <=> Biotin + NADP+ + H2O (R10127, EC 1.-.-.-). Catalysed by biotin/methionine sulfoxide reductase: NI17_022255.

The pathway described above: Biotin metabolism - Thermobifida halotolerans
KEGG pathway thao00780
Class: Metabolism > Metabolism of cofactors and vitamins
